Membrane bioenergetics in Lactobacillus zymae ACA DC 3411
Subsystem of EMBL GEMs Lactobacillus zymae ACA DC 3411, a genome-scale metabolic model of Lactobacillus zymae ACA DC 3411. It holds 3 reactions and 2 genes.
The model file names no subsystems; reactions are grouped by the subsystem or pathway that their identifiers have in BiGG, VMH, KEGG or MetaCyc, so a group may be only a fragment of its pathway.

1. FMN reductase  NADPH dependent (FMNRy)
   FMN + H+ + NADPH => NADP+ + Flavin mononucleotide reduced  (cytosol)
   Genes: WP_087742643.1

2. Menauinol oxidase  72 protons (CYTB_B3)
   4 H+ [cytosol] + 0.5 O2 [cytosol] + Menaquinol 7 [cytosol] => H2O [cytosol] + 4 H+ [extracellular space] + Menaquinone 7 [cytosol]

3. NADH dehydrogenase  Menaquinone 7  no proton (NADH4)
   H+ + NADH + Menaquinone 7 => NAD+ + Menaquinol 7  (cytosol)
   Genes: WP_057731653.1

Genes: WP_087742643.1, WP_057731653.1